Glycolysis / Gluconeogenesis in Candidatus Ornithobacterium hominis
Subsystem of 2127028.3 (emmamglass/ProbioticsAndWomensHealth), a genome-scale metabolic model of Candidatus Ornithobacterium hominis. It holds 22 reactions and 26 genes.
The model file names no subsystems; reactions are grouped by the subsystem or pathway that their identifiers have in BiGG, VMH, KEGG or MetaCyc, so a group may be only a fragment of its pathway.
Gene identifiers with a prefix, such as orh:Ornrh_1275, appear to be sequence matches in KEGG and can belong to other species.

reaction | equation | compartment | EC | gene rule | PMID
rxn35519_c: ATP:oxaloacetate carboxy-lyase (transphosphorylating) | Oxaloacetate + ATP <=> Phosphoenolpyruvate + ADP + CO2 | cytosol | 4.1.1.49 | orh:Ornrh_1275 | -
rxn35242_c: ATP:pyruvate 2-O-phosphotransferase | ADP + Phosphoenolpyruvate + H+ <=> ATP + Pyruvate | cytosol | 2.7.1.40 | chrz:CO230_10590 or orh:Ornrh_1270 | -
rxn31361_c: pyruvate dehydrogenase E1 component alpha subunit | Pyruvate + TPP + H+ => 2-Hydroxyethyl-ThPP + CO2 | cytosol | 1.2.4.1, 2.2.1.6, 4.1.1.1 | orh:Ornrh_1930 or orh:Ornrh_1995 | -
rxn34254_c: 2-(alpha-Hydroxyethyl)thiamine diphosphate:lipoamide | Lipoamide + 2-Hydroxyethyl-ThPP <=> TPP + S-Acetyldihydrolipoamide | cytosol | 1.2.4.1 | orh:Ornrh_1930 or orh:Ornrh_1995 | -
rxn38077_c: DIHYDLIPACETRANS-RXN | Acetyl-CoA + Dihydrolipoamide <=> CoA + S-Acetyldihydrolipoamide | cytosol | 2.3.1.12 | orh:Ornrh_1931 or nag:AArcMg_1569 | -
rxn35453_c: pyruvate synthase | CoA + Pyruvate + 2 Oxidizedferredoxin <=> CO2 + Acetyl-CoA + H+ + 2 Reducedferredoxin | cytosol | 1.2.7.-, 1.2.7.1 | orh:Ornrh_0282 or orh:Ornrh_1789 | -
rxn37953_c: 14-3-2-protein | 2-Phospho-D-glycerate <=> H2O + Phosphoenolpyruvate | cytosol | 4.2.1.11 | orh:Ornrh_0446 | -
rxn34185_c: Aldose 1-epimerase | D-Glucose <=> beta-D-Glucose | cytosol | 5.1.3.3 | caph:CGC49_00700 | -
rxn33404_c: Glucokinase | ATP + beta-D-Glucose <=> ADP + H+ + beta-D-Glucose 6-phosphate | cytosol | 2.7.1.1, 2.7.1.2 | myl:C3E77_01360 | -
rxn34220_c: Glucose-6-Phosphate Isomerase | D-glucose-6-phosphate <=> beta-D-Glucose 6-phosphate | cytosol | 5.1.3.15, 5.3.1.9 | orh:Ornrh_1113 | -
rxn33486_c: Glucose-6-Phosphate Isomerase | beta-D-Glucose 6-phosphate <=> D-fructose-6-phosphate | cytosol | 5.3.1.9 | orh:Ornrh_1113 | -
rxn33867_c: Phosphoglucomutase | Glucose-1-phosphate <=> D-glucose-6-phosphate | cytosol | 5.4.2.2, 5.4.2.5 | orh:Ornrh_0162 or stur:STURON_00823 | -
rxn31329_c: Enzyme N6-(Dihydrolipoyl)Lysine:Nad+ Oxidoreductase; Dihydrolipoyl Dehydrogenase | NAD + Dihydrolipoamide-E <=> Enzyme N6-(lipoyl)lysine + NADH + H+ | cytosol | 1.8.1.4 | orh:Ornrh_1916 or orh:Ornrh_0516 | -
rxn34194_c: ALCD2y | NADPH + H+ + Acetaldehyde <=> Ethanol + NADP | cytosol | 1.1.1.2, 1.1.1.71 | gfo:GFO_1874 | -
rxn38359_c: ATP:alpha-D-glucose 6-phosphotransferase | ATP + ALPHA-D-GLUCOSE <=> ADP + H+ + 6-O-phosphonato-alpha-D-glucopyranose | cytosol | 2.7.1.1, 2.7.1.2 | myl:C3E77_01360 | -
rxn38399_c: RXN-6182 | 6-O-phosphonato-alpha-D-glucopyranose <=> 6-O-phosphonato-beta-D-fructofuranose | cytosol | 5.3.1.9 | orh:Ornrh_1113 | -
rxn38004_c: 6-phosphofructokinase | ATP + 6-O-phosphonato-beta-D-fructofuranose <=> 1,6-di-O-phosphonato-beta-D-fructofuranose + ADP + H+ | cytosol | 2.7.1.11 | orh:Ornrh_0193 | -
rxn38097_c: 1,6-Diphosphofructose aldolase | 1,6-di-O-phosphonato-beta-D-fructofuranose <=> Glycerone-phosphate + Glyceraldehyde3-phosphate | cytosol | 4.1.2.13 | orh:Ornrh_1166 | -
rxn33035_c: Triosephosphate Isomerase | Glyceraldehyde3-phosphate <=> Glycerone-phosphate | cytosol | 5.3.1.1 | orh:Ornrh_1482 or peo:AS203_08950 or clg:Calag_1167 | -
rxn38113_c: 3-phosphoglyceraldehyde dehydrogenase | NAD + Phosphate + Glyceraldehyde3-phosphate <=> 1,3-Bisphospho-D-glycerate + NADH + H+ | cytosol | 1.2.1.12, 1.2.1.59 | fbu:UJ101_02255 | -
rxn38257_c: 3-PGK | ATP + 3-Phosphoglycerate <=> ADP + 1,3-Bisphospho-D-glycerate | cytosol | 2.7.2.3 | orh:Ornrh_1082 | -
rxn35234_c: 2-Phospho-D-glycerate 2,3-phosphomutase | 3-Phosphoglycerate <=> 2-Phospho-D-glycerate | cytosol | 5.4.2.1, 5.4.2.11, 5.4.2.12 | orh:Ornrh_1870 | -